PK09312.1 targets (part 9 of 9)
Cannabis sativa, PlantRegMap

Method: promoter scan with the factor's binding motif, no further support

Genes with the motif in their promoter, continued:
PK26692.1, PK26699.1, PK26702.1, PK26702.1_2, PK26703.1, PK26705.1, PK26709.1, PK26710.1, PK26713.1, PK26713.1_2, PK26715.1_3, PK26716.1_5, PK26717.1, PK26717.1_2, PK26720.1, PK26723.1, PK26725.1_2, PK26727.1, PK26727.1_2, PK26731.1, PK26732.1, PK26732.1_2, PK26732.1_3, PK26739.1, PK26742.1_3,
PK26743.1, PK26744.1, PK26745.1, PK26747.1, PK26749.1, PK26751.1, PK26753.1, PK26755.1, PK26756.1_2, PK26757.1, PK26757.1_2, PK26758.1, PK26765.1_2, PK26765.2, PK26765.2_2, PK26767.1, PK26770.1_3, PK26770.1_4, PK26775.1_2, PK26775.1_3, PK26776.1, PK26777.1_4, PK26777.1_5, PK26781.1, PK26781.1_2,
PK26782.1_2, PK26784.1, PK26788.1, PK26789.1, PK26791.1, PK26791.1_2, PK26794.1_2, PK26796.1_2, PK26797.1, PK26799.1, PK26800.1_2, PK26805.1_4, PK26807.1, PK26812.1, PK26812.1_2, PK26814.1, PK26815.1, PK26816.1, PK26816.1_2, PK26817.1, PK26818.1, PK26819.1, PK26820.1, PK26822.1_2, PK26824.1,
PK26828.1, PK26830.1, PK26834.1, PK26834.1_4, PK26835.1_3, PK26837.1, PK26838.1_2, PK26839.1, PK26841.1_2, PK26841.1_3, PK26843.1, PK26853.1_2, PK26858.1, PK26861.1, PK26862.1, PK26864.1, PK26864.1_3, PK26868.1, PK26871.1, PK26871.1_2, PK26871.2, PK26873.1_5, PK26877.1_2, PK26879.1, PK26879.1_2,
PK26879.2, PK26879.2_2, PK26884.1, PK26885.1_3, PK26885.2_3, PK26887.1, PK26891.1_3, PK26896.1, PK26898.1, PK26902.1, PK26902.1_2, PK26903.1_2, PK26906.1, PK26906.1_2, PK26908.1_2, PK26908.1_4, PK26909.1, PK26909.1_2, PK26910.1, PK26910.1_3, PK26911.1, PK26911.1_2, PK26916.1, PK26920.1, PK26924.1,
PK26925.1, PK26926.1_3, PK26928.1_2, PK26928.1_3, PK26930.1, PK26933.1, PK26933.1_2, PK26934.1_3, PK26935.1, PK26937.1_3, PK26940.1, PK26940.1_2, PK26946.1_3, PK26947.1, PK26948.1, PK26948.1_2, PK26950.1_2, PK26951.1, PK26951.1_3, PK26953.1_2, PK26956.1_2, PK26964.1, PK26964.1_3, PK26964.1_4, PK26969.1,
PK26971.1, PK26972.1, PK26974.1_2, PK26974.1_3, PK26979.1, PK26980.1_3, PK26981.1, PK26982.1_2, PK26984.1, PK26985.1, PK26989.1, PK26993.1, PK26994.1, PK26994.1_2, PK26996.1, PK26996.1_3, PK27003.1, PK27005.1_5, PK27007.1, PK27009.1, PK27010.1, PK27022.1_2, PK27025.1_2, PK27030.1_2, PK27031.1_2,
PK27033.1_3, PK27033.1_4, PK27040.1, PK27042.1, PK27042.1_2, PK27048.1_3, PK27049.1, PK27050.1_2, PK27053.1_3, PK27057.1, PK27059.1, PK27063.1, PK27064.1, PK27068.1, PK27070.1, PK27070.1_10, PK27070.1_100, PK27070.1_101, PK27070.1_102, PK27070.1_103, PK27070.1_104, PK27070.1_105, PK27070.1_106, PK27070.1_107, PK27070.1_108,
PK27070.1_109, PK27070.1_11, PK27070.1_111, PK27070.1_112, PK27070.1_113, PK27070.1_114, PK27070.1_115, PK27070.1_116, PK27070.1_117, PK27070.1_119, PK27070.1_120, PK27070.1_121, PK27070.1_122, PK27070.1_123, PK27070.1_124, PK27070.1_125, PK27070.1_126, PK27070.1_127, PK27070.1_128, PK27070.1_129, PK27070.1_13, PK27070.1_130, PK27070.1_131, PK27070.1_132, PK27070.1_133,
PK27070.1_134, PK27070.1_135, PK27070.1_136, PK27070.1_137, PK27070.1_138, PK27070.1_14, PK27070.1_140, PK27070.1_141, PK27070.1_142, PK27070.1_143, PK27070.1_144, PK27070.1_145, PK27070.1_146, PK27070.1_147, PK27070.1_148, PK27070.1_149, PK27070.1_15, PK27070.1_150, PK27070.1_152, PK27070.1_153, PK27070.1_154, PK27070.1_155, PK27070.1_156, PK27070.1_157, PK27070.1_158,
PK27070.1_159, PK27070.1_160, PK27070.1_162, PK27070.1_163, PK27070.1_164, PK27070.1_165, PK27070.1_166, PK27070.1_167, PK27070.1_168, PK27070.1_169, PK27070.1_17, PK27070.1_170, PK27070.1_171, PK27070.1_172, PK27070.1_173, PK27070.1_174, PK27070.1_175, PK27070.1_176, PK27070.1_177, PK27070.1_178, PK27070.1_179, PK27070.1_18, PK27070.1_180, PK27070.1_181, PK27070.1_182,
PK27070.1_184, PK27070.1_185, PK27070.1_186, PK27070.1_188, PK27070.1_189, PK27070.1_19, PK27070.1_190, PK27070.1_191, PK27070.1_193, PK27070.1_194, PK27070.1_195, PK27070.1_196, PK27070.1_197, PK27070.1_199, PK27070.1_2, PK27070.1_201, PK27070.1_203, PK27070.1_204, PK27070.1_205, PK27070.1_206, PK27070.1_207, PK27070.1_208, PK27070.1_209, PK27070.1_21, PK27070.1_210,
PK27070.1_211, PK27070.1_212, PK27070.1_213, PK27070.1_214, PK27070.1_215, PK27070.1_216, PK27070.1_217, PK27070.1_218, PK27070.1_219, PK27070.1_22, PK27070.1_220, PK27070.1_221, PK27070.1_222, PK27070.1_223, PK27070.1_224, PK27070.1_225, PK27070.1_226, PK27070.1_228, PK27070.1_229, PK27070.1_230, PK27070.1_231, PK27070.1_232, PK27070.1_233, PK27070.1_234, PK27070.1_235,
PK27070.1_236, PK27070.1_237, PK27070.1_238, PK27070.1_239, PK27070.1_24, PK27070.1_240, PK27070.1_241, PK27070.1_242, PK27070.1_243, PK27070.1_245, PK27070.1_246, PK27070.1_247, PK27070.1_25, PK27070.1_250, PK27070.1_251, PK27070.1_252, PK27070.1_253, PK27070.1_254, PK27070.1_255, PK27070.1_256, PK27070.1_257, PK27070.1_258, PK27070.1_259, PK27070.1_26, PK27070.1_260,
PK27070.1_261, PK27070.1_262, PK27070.1_263, PK27070.1_264, PK27070.1_265, PK27070.1_267, PK27070.1_269, PK27070.1_27, PK27070.1_270, PK27070.1_271, PK27070.1_273, PK27070.1_274, PK27070.1_275, PK27070.1_276, PK27070.1_277, PK27070.1_278, PK27070.1_279, PK27070.1_28, PK27070.1_280, PK27070.1_281, PK27070.1_282, PK27070.1_283, PK27070.1_284, PK27070.1_285, PK27070.1_286,
PK27070.1_287, PK27070.1_288, PK27070.1_289, PK27070.1_29, PK27070.1_290, PK27070.1_291, PK27070.1_292, PK27070.1_293, PK27070.1_294, PK27070.1_295, PK27070.1_296, PK27070.1_297, PK27070.1_298, PK27070.1_299, PK27070.1_3, PK27070.1_30, PK27070.1_301, PK27070.1_302, PK27070.1_303, PK27070.1_304, PK27070.1_305, PK27070.1_306, PK27070.1_308, PK27070.1_309, PK27070.1_310,
PK27070.1_311, PK27070.1_312, PK27070.1_313, PK27070.1_314, PK27070.1_315, PK27070.1_316, PK27070.1_317, PK27070.1_318, PK27070.1_319, PK27070.1_320, PK27070.1_321, PK27070.1_323, PK27070.1_325, PK27070.1_326, PK27070.1_327, PK27070.1_328, PK27070.1_329, PK27070.1_330, PK27070.1_331, PK27070.1_332, PK27070.1_333, PK27070.1_334, PK27070.1_335, PK27070.1_336, PK27070.1_337,
PK27070.1_339, PK27070.1_34, PK27070.1_340, PK27070.1_341, PK27070.1_342, PK27070.1_343, PK27070.1_344, PK27070.1_345, PK27070.1_347, PK27070.1_349, PK27070.1_35, PK27070.1_350, PK27070.1_351, PK27070.1_352, PK27070.1_353, PK27070.1_354, PK27070.1_355, PK27070.1_356, PK27070.1_357, PK27070.1_358, PK27070.1_359, PK27070.1_36, PK27070.1_360, PK27070.1_361, PK27070.1_362,
PK27070.1_363, PK27070.1_364, PK27070.1_366, PK27070.1_367, PK27070.1_368, PK27070.1_369, PK27070.1_37, PK27070.1_370, PK27070.1_372, PK27070.1_373, PK27070.1_374, PK27070.1_375, PK27070.1_376, PK27070.1_377, PK27070.1_378, PK27070.1_379, PK27070.1_38, PK27070.1_380, PK27070.1_381, PK27070.1_382, PK27070.1_383, PK27070.1_384, PK27070.1_385, PK27070.1_386, PK27070.1_387,
PK27070.1_388, PK27070.1_389, PK27070.1_39, PK27070.1_391, PK27070.1_392, PK27070.1_393, PK27070.1_394, PK27070.1_395, PK27070.1_396, PK27070.1_397, PK27070.1_398, PK27070.1_4, PK27070.1_40, PK27070.1_400, PK27070.1_401, PK27070.1_402, PK27070.1_403, PK27070.1_404, PK27070.1_405, PK27070.1_406, PK27070.1_407, PK27070.1_408, PK27070.1_409, PK27070.1_41, PK27070.1_410,
PK27070.1_411, PK27070.1_412, PK27070.1_413, PK27070.1_414, PK27070.1_415, PK27070.1_416, PK27070.1_417, PK27070.1_418, PK27070.1_419, PK27070.1_42, PK27070.1_420, PK27070.1_421, PK27070.1_422, PK27070.1_423, PK27070.1_424, PK27070.1_426, PK27070.1_427, PK27070.1_428, PK27070.1_43, PK27070.1_430, PK27070.1_431, PK27070.1_432, PK27070.1_433, PK27070.1_434, PK27070.1_435,
PK27070.1_436, PK27070.1_437, PK27070.1_438, PK27070.1_439, PK27070.1_44, PK27070.1_440, PK27070.1_441, PK27070.1_442, PK27070.1_443, PK27070.1_444, PK27070.1_445, PK27070.1_446, PK27070.1_447, PK27070.1_448, PK27070.1_45, PK27070.1_450, PK27070.1_451, PK27070.1_452, PK27070.1_453, PK27070.1_454, PK27070.1_455, PK27070.1_456, PK27070.1_457, PK27070.1_46, PK27070.1_460,
PK27070.1_461, PK27070.1_463, PK27070.1_464, PK27070.1_465, PK27070.1_466, PK27070.1_468, PK27070.1_469, PK27070.1_47, PK27070.1_470, PK27070.1_471, PK27070.1_472, PK27070.1_473, PK27070.1_474, PK27070.1_475, PK27070.1_477, PK27070.1_478, PK27070.1_479, PK27070.1_48, PK27070.1_480, PK27070.1_481, PK27070.1_482, PK27070.1_483, PK27070.1_484, PK27070.1_485, PK27070.1_486,
PK27070.1_487, PK27070.1_488, PK27070.1_489, PK27070.1_490, PK27070.1_491, PK27070.1_492, PK27070.1_493, PK27070.1_494, PK27070.1_495, PK27070.1_496, PK27070.1_497, PK27070.1_498, PK27070.1_499, PK27070.1_5, PK27070.1_50, PK27070.1_500, PK27070.1_501, PK27070.1_502, PK27070.1_503, PK27070.1_504, PK27070.1_506, PK27070.1_507, PK27070.1_508, PK27070.1_509, PK27070.1_51,
PK27070.1_510, PK27070.1_511, PK27070.1_512, PK27070.1_513, PK27070.1_514, PK27070.1_515, PK27070.1_516, PK27070.1_517, PK27070.1_518, PK27070.1_519, PK27070.1_52, PK27070.1_520, PK27070.1_521, PK27070.1_522, PK27070.1_523, PK27070.1_524, PK27070.1_525, PK27070.1_526, PK27070.1_527, PK27070.1_528, PK27070.1_529, PK27070.1_531, PK27070.1_532, PK27070.1_533, PK27070.1_534,
PK27070.1_535, PK27070.1_536, PK27070.1_537, PK27070.1_538, PK27070.1_539, PK27070.1_54, PK27070.1_540, PK27070.1_541, PK27070.1_542, PK27070.1_543, PK27070.1_544, PK27070.1_545, PK27070.1_546, PK27070.1_547, PK27070.1_548, PK27070.1_55, PK27070.1_550, PK27070.1_551, PK27070.1_553, PK27070.1_555, PK27070.1_556, PK27070.1_557, PK27070.1_558, PK27070.1_559, PK27070.1_56,
PK27070.1_560, PK27070.1_561, PK27070.1_562, PK27070.1_563, PK27070.1_564, PK27070.1_565, PK27070.1_566, PK27070.1_567, PK27070.1_568, PK27070.1_569, PK27070.1_57, PK27070.1_570, PK27070.1_571, PK27070.1_572, PK27070.1_573, PK27070.1_574, PK27070.1_575, PK27070.1_576, PK27070.1_578, PK27070.1_58, PK27070.1_580, PK27070.1_581, PK27070.1_582, PK27070.1_583, PK27070.1_585,
PK27070.1_586, PK27070.1_587, PK27070.1_588, PK27070.1_59, PK27070.1_590, PK27070.1_591, PK27070.1_592, PK27070.1_593, PK27070.1_594, PK27070.1_595, PK27070.1_596, PK27070.1_597, PK27070.1_598, PK27070.1_6, PK27070.1_60, PK27070.1_600, PK27070.1_601, PK27070.1_602, PK27070.1_604, PK27070.1_605, PK27070.1_606, PK27070.1_608, PK27070.1_609, PK27070.1_61, PK27070.1_611,
PK27070.1_612, PK27070.1_613, PK27070.1_614, PK27070.1_615, PK27070.1_616, PK27070.1_617, PK27070.1_618, PK27070.1_619, PK27070.1_62, PK27070.1_620, PK27070.1_621, PK27070.1_624, PK27070.1_625, PK27070.1_626, PK27070.1_627, PK27070.1_628, PK27070.1_629, PK27070.1_63, PK27070.1_630, PK27070.1_631, PK27070.1_632, PK27070.1_633, PK27070.1_634, PK27070.1_635, PK27070.1_636,
PK27070.1_637, PK27070.1_638, PK27070.1_639, PK27070.1_64, PK27070.1_641, PK27070.1_642, PK27070.1_643, PK27070.1_644, PK27070.1_645, PK27070.1_648, PK27070.1_649, PK27070.1_65, PK27070.1_66, PK27070.1_67, PK27070.1_68, PK27070.1_69, PK27070.1_7, PK27070.1_70, PK27070.1_71, PK27070.1_72, PK27070.1_74, PK27070.1_75, PK27070.1_76, PK27070.1_77, PK27070.1_78,
PK27070.1_79, PK27070.1_8, PK27070.1_80, PK27070.1_81, PK27070.1_82, PK27070.1_83, PK27070.1_84, PK27070.1_85, PK27070.1_87, PK27070.1_88, PK27070.1_89, PK27070.1_90, PK27070.1_91, PK27070.1_92, PK27070.1_93, PK27070.1_94, PK27070.1_96, PK27070.1_97, PK27070.1_98, PK27070.1_99, PK27073.1, PK27073.1_2, PK27075.1, PK27077.1_3, PK27080.1,
PK27081.1_2, PK27081.1_3, PK27083.1, PK27083.1_2, PK27085.1, PK27085.1_2, PK27087.1, PK27088.1, PK27093.1_3, PK27093.1_4, PK27094.1, PK27096.1_2, PK27096.1_3, PK27097.1, PK27099.1_2, PK27100.1_2, PK27101.1, PK27102.1, PK27103.1, PK27104.1, PK27106.1, PK27106.1_10, PK27106.1_11, PK27106.1_12, PK27106.1_13,
PK27106.1_15, PK27106.1_16, PK27106.1_3, PK27106.1_5, PK27106.1_6, PK27106.1_7, PK27106.1_8, PK27106.1_9, PK27108.1_3, PK27108.1_5, PK27109.1_2, PK27109.1_3, PK27109.1_4, PK27110.1, PK27111.1, PK27112.1_4, PK27114.1, PK27115.1, PK27115.1_2, PK27115.1_3, PK27118.1_6, PK27119.1_3, PK27123.1, PK27124.1_2, PK27125.1,
PK27129.1, PK27132.1, PK27135.1_3, PK27136.1_2, PK27136.1_3, PK27136.1_5, PK27136.1_6, PK27136.1_7, PK27138.1_4, PK27141.1_3, PK27142.1, PK27142.1_2, PK27143.1_2, PK27145.1, PK27145.1_2, PK27146.1, PK27147.1, PK27149.1, PK27152.1, PK27156.1, PK27157.1_3, PK27158.1, PK27160.1_2, PK27160.1_3, PK27160.2,
PK27160.2_2, PK27168.1_5, PK27170.1, PK27170.1_2, PK27171.1, PK27173.2, PK27180.1, PK27180.1_2, PK27180.1_3, PK27182.2, PK27187.1_2, PK27187.1_4, PK27188.1, PK27189.1, PK27192.1, PK27194.1_4, PK27195.2_3, PK27196.1_2, PK27196.1_3, PK27202.1, PK27204.1, PK27204.1_2, PK27213.1, PK27219.1, PK27226.1,
PK27226.1_2, PK27228.1, PK27231.1, PK27236.1, PK27236.2, PK27237.1, PK27237.1_3, PK27241.1_3, PK27250.1, PK27252.1, PK27252.1_2, PK27252.1_4, PK27256.1_2, PK27256.1_3, PK27256.1_4, PK27259.1, PK27260.1, PK27262.1, PK27263.1, PK27263.1_3, PK27265.1, PK27267.1, PK27276.1, PK27279.1_2, PK27280.1,
PK27280.1_2, PK27284.1, PK27284.2, PK27286.1_2, PK27288.1, PK27288.1_2, PK27294.1, PK27294.1_2, PK27294.1_3, PK27294.1_4, PK27295.1_3, PK27296.1, PK27302.1, PK27303.1_3, PK27304.1_6, PK27311.1_2, PK27314.1, PK27316.1, PK27317.1, PK27318.1_2, PK27319.1_2, PK27319.1_3, PK27321.1, PK27322.1_2, PK27324.1,
PK27324.1_2, PK27326.1, PK27327.1, PK27327.1_2, PK27335.1, PK27336.1, PK27338.1, PK27340.1, PK27344.1, PK27344.1_2, PK27346.1_2, PK27346.1_3, PK27347.1, PK27347.1_3, PK27349.1, PK27349.1_3, PK27350.1, PK27353.1, PK27353.1_2, PK27353.2, PK27353.2_2, PK27354.1, PK27355.1, PK27355.1_2, PK27356.1_2,
PK27357.1, PK27357.1_2, PK27364.1, PK27366.1, PK27366.1_2, PK27368.1, PK27372.1_2, PK27375.1, PK27380.1, PK27382.1_3, PK27386.1_2, PK27387.1, PK27388.1, PK27390.1, PK27390.1_2, PK27393.1_2, PK27398.1_2, PK27399.1_2, PK27408.1, PK27413.1, PK27414.1, PK27414.1_3, PK27416.1, PK27420.1_3, PK27420.2_3,
PK27425.1_2, PK27428.1, PK27431.1_2, PK27432.1, PK27433.1, PK27435.1, PK27436.1, PK27444.1, PK27448.1, PK27450.1, PK27450.1_2, PK27450.1_3, PK27450.2, PK27454.1_3, PK27456.1, PK27456.1_2, PK27459.1_2, PK27461.1, PK27464.1, PK27464.1_2, PK27464.1_3, PK27470.1, PK27471.1, PK27472.1, PK27473.1_3,
PK27475.1, PK27475.1_2, PK27477.1, PK27478.1, PK27478.1_2, PK27480.1_3, PK27482.1, PK27483.1, PK27487.1, PK27490.1_2, PK27491.1_3, PK27491.1_4, PK27493.1, PK27494.1_3, PK27496.1, PK27496.1_2, PK27498.1_2, PK27498.1_3, PK27501.1, PK27501.1_2, PK27501.1_4, PK27506.1, PK27508.1, PK27510.1, PK27513.1,
PK27513.1_2, PK27513.1_3, PK27515.1, PK27515.1_3, PK27516.1, PK27516.1_3, PK27517.1, PK27518.1, PK27520.1, PK27520.1_2, PK27525.1, PK27527.1, PK27527.1_2, PK27531.1, PK27533.1, PK27533.1_2, PK27535.1, PK27535.1_2, PK27537.1, PK27537.1_2, PK27538.1_2, PK27538.1_3, PK27540.1, PK27544.1, PK27547.1_2,
PK27549.1_2, PK27550.1_4, PK27550.2_4, PK27550.2_5, PK27551.1, PK27554.1, PK27560.1, PK27560.1_2, PK27561.1_2, PK27561.1_3, PK27562.1_2, PK27564.1, PK27564.1_2, PK27568.1_2, PK27574.1_3, PK27580.1, PK27580.1_2, PK27580.1_4, PK27585.1, PK27587.1, PK27587.1_2, PK27589.1_2, PK27589.1_4, PK27591.1, PK27591.1_2,
PK27599.1, PK27600.1, PK27601.1_2, PK27602.1_2, PK27606.1_5, PK27607.1, PK27607.1_2, PK27607.1_3, PK27608.1_3, PK27612.1_2, PK27615.1_2, PK27617.1, PK27621.1, PK27622.1, PK27627.1, PK27628.1, PK27629.1, PK27631.1, PK27631.1_2, PK27632.1_2, PK27635.1_2, PK27637.1_2, PK27639.1, PK27644.1, PK27646.1,
PK27647.1, PK27650.1_2, PK27652.1, PK27654.1, PK27663.1_2, PK27665.1, PK27666.1, PK27668.1_3, PK27670.1, PK27672.1, PK27672.1_2, PK27672.1_3, PK27673.1, PK27673.1_3, PK27674.1, PK27674.1_2, PK27675.1, PK27675.1_2, PK27678.1, PK27686.1, PK27687.1, PK27689.1, PK27690.1, PK27692.1, PK27693.1_2,
PK27693.1_3, PK27695.1, PK27697.1, PK27697.1_2, PK27699.1, PK27708.1, PK27710.1_4, PK27714.1, PK27717.1, PK27721.1, PK27722.1, PK27725.1_2, PK27727.1, PK27727.1_2, PK27730.1, PK27731.1_2, PK27731.1_3, PK27732.1, PK27734.1, PK27734.2, PK27737.1_2, PK27737.1_3, PK27742.1, PK27751.1, PK27752.1,
PK27752.1_2, PK27753.1, PK27753.1_2, PK27754.1, PK27754.1_2, PK27755.1, PK27758.1, PK27760.1_2, PK27761.1, PK27761.1_2, PK27762.1_2, PK27767.1_4, PK27769.1, PK27774.1, PK27776.1, PK27776.1_4, PK27777.1_2, PK27777.1_3, PK27779.1, PK27781.1, PK27781.1_2, PK27784.1, PK27786.1, PK27788.1_2, PK27791.1,
PK27791.1_3, PK27794.1, PK27796.1_2, PK27797.1, PK27798.1, PK27798.1_2, PK27800.1, PK27801.1_2, PK27804.1, PK27807.1, PK27809.1_2, PK27810.1, PK27810.1_3, PK27811.1, PK27811.1_2, PK27812.1, PK27813.1, PK27817.1, PK27820.1, PK27822.1, PK27824.1, PK27824.1_3, PK27828.1, PK27829.1, PK27837.1,
PK27839.1_2, PK27842.1_2, PK27842.1_4, PK27843.1, PK27843.1_3, PK27844.1_5, PK27845.1, PK27845.1_2, PK27848.1, PK27849.1_2, PK27850.1, PK27852.1_2, PK27854.1, PK27854.1_2, PK27855.1_3, PK27855.1_4, PK27856.1, PK27857.1_2, PK27858.1, PK27861.1, PK27866.1_2, PK27872.1, PK27874.1, PK27875.1, PK27877.1_2,
PK27878.1_2, PK27879.1, PK27879.1_3, PK27882.1, PK27883.1_2, PK27883.1_3, PK27885.1, PK27888.1, PK27888.1_2, PK27888.1_3, PK27890.1, PK27891.1, PK27891.1_2, PK27893.1, PK27893.1_2, PK27895.1, PK27895.1_2, PK27896.1, PK27896.1_4, PK27898.1, PK27900.1, PK27904.1, PK27905.1_2, PK27905.1_3, PK27907.1,
PK27908.1, PK27908.1_2, PK27908.1_3, PK27910.1_3, PK27911.1, PK27917.1, PK27919.1, PK27922.1, PK27923.1, PK27923.1_2, PK27931.1, PK27934.1_2, PK27934.1_3, PK27935.1, PK27937.1, PK27937.1_2, PK27938.1, PK27940.1, PK27946.1, PK27949.1, PK27951.1, PK27952.1, PK27953.1, PK27954.1, PK27954.1_2,
PK27955.1, PK27956.1, PK27957.1, PK27960.1, PK27961.1, PK27962.1, PK27964.1, PK27966.1, PK27966.1_2, PK27968.1, PK27969.1, PK27970.1_7, PK27971.1, PK27972.1_2, PK27973.1, PK27975.1, PK27977.1, PK27977.1_3, PK27983.1_3, PK27989.1, PK27998.1, PK27998.1_2, PK27999.1, PK28000.1_3, PK28000.1_4,
PK28000.1_5, PK28006.1, PK28006.1_3, PK28011.1, PK28012.1, PK28013.1_2, PK28015.1, PK28015.1_2, PK28015.1_3, PK28016.1, PK28016.1_2, PK28016.1_3, PK28020.1, PK28022.1, PK28023.1, PK28024.1, PK28027.1, PK28027.1_2, PK28032.1, PK28032.1_2, PK28034.1, PK28036.1, PK28039.1, PK28040.1, PK28040.1_2,
PK28041.1_2, PK28044.1, PK28045.1_4, PK28046.1, PK28047.1, PK28047.1_2, PK28052.1, PK28053.1_2, PK28053.1_3, PK28054.1, PK28056.1, PK28057.1, PK28057.1_2, PK28061.1, PK28062.1_3, PK28064.1, PK28074.1, PK28076.1, PK28076.1_2, PK28077.1, PK28077.1_2, PK28078.1, PK28079.1, PK28082.1, PK28088.1,
PK28091.1, PK28091.1_3, PK28091.1_4, PK28094.1, PK28096.1_2, PK28097.1, PK28097.1_2, PK28100.1_2, PK28103.1, PK28107.1, PK28108.1, PK28109.1, PK28111.1, PK28114.1, PK28116.1, PK28117.1, PK28117.1_2, PK28117.1_3, PK28117.1_4, PK28117.1_6, PK28122.1_2, PK28122.1_4, PK28123.1_3, PK28124.1_2, PK28126.1_3,
PK28133.1_2, PK28133.1_3, PK28138.1, PK28139.1, PK28141.1_3, PK28141.1_4, PK28142.1_2, PK28142.1_3, PK28145.1, PK28147.1, PK28147.1_2, PK28149.1, PK28152.1_2, PK28154.1, PK28154.1_2, PK28160.1, PK28161.1, PK28163.1, PK28163.1_2, PK28164.1_2, PK28164.1_3, PK28164.1_4, PK28167.1, PK28168.1_3, PK28173.1,
PK28173.1_2, PK28177.1, PK28177.1_2, PK28179.1, PK28183.1, PK28184.1_2, PK28187.1, PK28191.1_2, PK28192.1_2, PK28192.1_3, PK28195.1_3, PK28211.1, PK28212.1, PK28213.1, PK28215.1, PK28216.1, PK28219.1_3, PK28221.1, PK28221.1_2, PK28223.1, PK28226.1, PK28227.1_5, PK28233.1, PK28235.1, PK28235.1_2,
PK28238.1, PK28240.1_2, PK28241.1, PK28242.1_5, PK28242.1_6, PK28243.1_3, PK28248.1, PK28254.1_2, PK28259.1, PK28259.1_2, PK28263.1_2, PK28263.1_3, PK28276.1, PK28279.1, PK28283.1, PK28287.1, PK28293.1_2, PK28294.1, PK28295.1, PK28297.1_3, PK28300.1, PK28306.1, PK28308.1, PK28309.1, PK28310.1,
PK28314.1, PK28316.1_2, PK28317.1, PK28318.1, PK28325.1_2, PK28327.1_2, PK28328.1, PK28328.1_2, PK28328.1_3, PK28328.1_4, PK28331.1, PK28331.1_6, PK28332.1, PK28335.1, PK28336.1, PK28336.1_2, PK28338.1, PK28339.1, PK28339.2, PK28339.3, PK28339.4, PK28339.4_2, PK28341.1, PK28342.1_2, PK28345.1,
PK28349.1_3, PK28350.1, PK28352.1_2, PK28354.1, PK28354.1_2, PK28358.1_2, PK28358.1_3, PK28361.1_4, PK28367.1_2, PK28368.1, PK28371.1, PK28372.1, PK28380.1, PK28387.1, PK28388.1, PK28390.1, PK28391.1, PK28392.1, PK28395.1, PK28395.1_2, PK28397.1, PK28397.1_2, PK28399.1, PK28403.1, PK28409.1,
PK28412.1_4, PK28413.1, PK28413.1_2, PK28414.1, PK28418.1_15, PK28418.1_2, PK28418.1_22, PK28418.1_29, PK28418.1_3, PK28418.1_42, PK28418.1_68, PK28418.1_86, PK28421.1_2, PK28422.1, PK28423.1, PK28425.1, PK28425.1_2, PK28427.1_2, PK28432.1, PK28432.1_2, PK28434.1_2, PK28436.1_3, PK28438.1, PK28441.1_2, PK28444.1,
PK28445.1, PK28448.1, PK28454.1_2, PK28455.1, PK28456.1, PK28464.1, PK28464.2, PK28465.1, PK28466.1, PK28466.1_2, PK28467.1, PK28468.1, PK28479.1, PK28479.1_2, PK28481.1_3, PK28483.1, PK28483.1_2, PK28484.1, PK28496.1, PK28499.1, PK28499.1_3, PK28499.1_4, PK28504.1, PK28505.1, PK28505.1_2,
PK28508.1_5, PK28510.1_2, PK28511.1, PK28513.1_2, PK28513.1_5, PK28513.1_7, PK28515.1, PK28516.1, PK28516.1_2, PK28516.1_3, PK28517.1_2, PK28522.1, PK28524.1_2, PK28526.1, PK28528.1_4, PK28529.1, PK28535.1, PK28545.1, PK28546.1_2, PK28547.1, PK28547.1_4, PK28549.1, PK28550.1_2, PK28551.1, PK28553.1_2,
PK28553.1_5, PK28554.1, PK28556.1, PK28557.2_2, PK28557.2_3, PK28558.1, PK28559.1, PK28560.1, PK28564.1, PK28565.1, PK28567.1_2, PK28568.1, PK28570.1, PK28571.1, PK28576.1_2, PK28576.2_2, PK28578.1, PK28582.1, PK28582.1_2, PK28582.1_3, PK28583.1, PK28585.1_3, PK28585.1_4, PK28589.1, PK28590.1,
PK28591.1, PK28593.1, PK28593.1_2, PK28595.1, PK28597.1, PK28598.1, PK28598.1_3, PK28598.1_4, PK28599.1, PK28603.1, PK28604.1, PK28609.1, PK28609.1_2, PK28614.1_2, PK28614.1_5, PK28616.1, PK28617.1, PK28619.1, PK28619.1_2, PK28619.1_3, PK28619.1_4, PK28630.1, PK28630.1_2, PK28631.1, PK28632.1,
PK28632.1_2, PK28636.1_2, PK28636.1_3, PK28637.1_2, PK28637.1_3, PK28637.1_4, PK28638.1, PK28638.1_2, PK28643.1, PK28645.1, PK28646.1, PK28646.1_2, PK28649.1, PK28649.1_2, PK28651.1, PK28652.1, PK28652.1_3, PK28658.1, PK28659.1, PK28660.1, PK28667.1, PK28669.1, PK28669.1_2, PK28670.1, PK28675.1_2,
PK28676.1_2, PK28677.1, PK28678.1, PK28679.1, PK28687.1_4, PK28688.1, PK28688.1_2, PK28688.1_3, PK28691.1_3, PK28691.1_5, PK28692.1, PK28692.1_2, PK28694.1, PK28696.1_2, PK28697.1_2, PK28699.1, PK28700.1_2, PK28708.1, PK28711.1_2, PK28711.1_4, PK28712.1, PK28713.1_4, PK28715.1, PK28717.1, PK28719.1,
PK28719.1_2, PK28722.1_4, PK28726.1, PK28726.1_2, PK28728.1_2, PK28731.1_3, PK28731.1_4, PK28731.1_5, PK28735.1, PK28748.1, PK28749.1, PK28749.1_2, PK28749.1_3, PK28751.1, PK28751.1_2, PK28752.1, PK28752.1_2, PK28753.1, PK28753.1_3, PK28754.1, PK28755.1, PK28755.1_2, PK28755.1_3, PK28758.1, PK28758.1_4,
PK28761.1, PK28761.1_2, PK28761.1_3, PK28763.1, PK28765.1, PK28766.1, PK28767.1_4, PK28767.1_5, PK28768.1, PK28772.1_4, PK28775.1_2, PK28775.1_3, PK28776.1, PK28776.1_2, PK28778.1_3, PK28780.1_2, PK28783.1_3, PK28784.1, PK28787.1, PK28787.1_2, PK28787.1_3, PK28788.1_2, PK28788.1_3, PK28790.1_2, PK28792.1_2,
PK28797.1, PK28800.1, PK28800.1_3, PK28803.1, PK28805.1_2, PK28805.1_4, PK28814.1, PK28821.1, PK28822.2, PK28825.1, PK28827.1, PK28827.1_2, PK28827.1_4, PK28828.1, PK28829.1, PK28838.1, PK28838.1_2, PK28839.1_5, PK28842.1, PK28843.1_2, PK28843.1_3, PK28843.1_4, PK28844.1, PK28844.1_2, PK28848.1,
PK28848.1_2, PK28850.1, PK28855.1, PK28857.1, PK28858.1, PK28858.1_2, PK28866.1, PK28867.1, PK28867.1_2, PK28869.1, PK28871.1, PK28874.1, PK28875.1, PK28877.1, PK28878.1, PK28879.1, PK28880.1, PK28880.1_2, PK28880.1_3, PK28887.1_2, PK28887.1_3, PK28889.1, PK28890.1, PK28899.1, PK28913.1,
PK28914.1_3, PK28915.1, PK28916.1, PK28916.1_2, PK28918.1, PK28918.1_2, PK28919.1, PK28919.1_2, PK28921.1, PK28928.1_2, PK28930.1, PK28930.1_2, PK28937.1, PK28937.1_3, PK28941.1, PK28942.1, PK28944.1_2, PK28944.1_3, PK28945.1, PK28945.1_2, PK28947.1, PK28948.1_2, PK28949.1, PK28949.1_2, PK28950.1_2,
PK28954.1, PK28957.1, PK28962.1, PK28966.1, PK28980.1, PK28981.1, PK28985.1, PK28986.1_2, PK28988.1, PK28989.1, PK28990.1, PK28992.1, PK28993.1, PK28994.1, PK28995.1_3, PK28996.1, PK28996.1_2, PK28998.1, PK29003.1_2, PK29004.1_2, PK29007.1_4, PK29007.1_5, PK29009.1, PK29009.1_2, PK29011.1,
PK29012.1, PK29013.1, PK29014.1_2, PK29027.1_2, PK29029.1, PK29032.1, PK29032.1_2, PK29032.1_3, PK29036.1_3, PK29036.1_4, PK29036.1_5, PK29038.1_3, PK29040.1, PK29045.1, PK29052.1, PK29054.1, PK29054.1_2, PK29055.1, PK29056.1, PK29058.1, PK29059.1, PK29059.1_2, PK29062.1, PK29069.1, PK29070.1,
PK29070.1_2, PK29074.1, PK29075.1, PK29075.1_2, PK29076.1, PK29080.1, PK29081.1, PK29081.1_2, PK29082.1, PK29083.1, PK29083.1_2, PK29096.1, PK29098.1_3, PK29103.1, PK29105.1_2, PK29112.1_4, PK29116.1, PK29118.1_2, PK29121.1, PK29125.1_2, PK29126.1, PK29130.1, PK29133.1, PK29135.1_2, PK29135.1_4,
PK29136.1, PK29141.1_2, PK29147.1_3, PK29147.1_4, PK29148.1, PK29149.1, PK29151.1_2, PK29151.1_3, PK29156.1, PK29157.1_3, PK29157.1_5, PK29158.1, PK29158.1_2, PK29158.1_3, PK29158.1_4, PK29158.1_5, PK29165.1, PK29166.1_3, PK29168.1_2, PK29168.1_3, PK29171.1, PK29171.1_2, PK29173.1, PK29174.1, PK29177.1,
PK29178.1, PK29178.1_2, PK29179.1, PK29181.1, PK29181.1_2, PK29183.1, PK29184.1, PK29186.1, PK29188.1, PK29188.1_2, PK29189.1, PK29193.1, PK29194.1, PK29194.1_2, PK29196.1, PK29199.1, PK29200.1_2, PK29200.1_3, PK29201.1, PK29205.1, PK29206.1_2, PK29208.1, PK29209.1, PK29210.1, PK29210.1_2,
PK29213.1, PK29214.1_3, PK29214.1_4, PK29214.1_5, PK29215.1, PK29215.1_3, PK29216.1, PK29218.1, PK29221.1, PK29222.1, PK29222.1_2, PK29222.1_3, PK29222.1_4, PK29224.1, PK29227.1, PK29228.1, PK29230.1, PK29235.1, PK29238.1, PK29240.1, PK29240.1_2, PK29240.1_3, PK29245.1_2, PK29245.1_3, PK29245.1_4,
PK29246.1, PK29250.1_2, PK29252.1, PK29253.1_2, PK29257.1, PK29258.1, PK29258.1_2, PK29259.1, PK29261.1_3, PK29264.1, PK29268.1, PK29275.1, PK29276.1, PK29276.1_2, PK29278.1, PK29280.1, PK29283.1_3, PK29286.1_2, PK29289.1, PK29292.1, PK29298.1, PK29298.1_2, PK29305.1, PK29309.1, PK29310.1_2,
PK29312.1, PK29312.1_3, PK29315.1, PK29315.1_3, PK29319.1, PK29319.1_2, PK29320.1, PK29322.1, PK29325.1, PK29326.1_2, PK29327.1, PK29327.1_3, PK29331.1, PK29331.1_3, PK29333.1, PK29334.1, PK29335.1_2, PK29337.1, PK29337.1_2, PK29338.1, PK29340.1, PK29344.1, PK29344.1_2, PK29346.1, PK29346.1_3,
PK29347.1_4, PK29348.1, PK29352.1, PK29356.1_2, PK29356.1_3, PK29358.1, PK29359.1_2, PK29362.1_2, PK29364.1, PK29364.1_2, PK29368.1_2, PK29372.1_2, PK29372.1_3, PK29374.1_2, PK29375.1, PK29377.1, PK29377.1_2, PK29377.1_3, PK29380.1_2, PK29382.1, PK29384.1_3, PK29387.1, PK29388.1_3, PK29388.1_4, PK29389.1_5,
PK29390.1_3, PK29396.1, PK29398.1, PK29399.1, PK29399.1_2, PK29400.1, PK29401.1, PK29402.1, PK29403.1, PK29404.1, PK29407.1, PK29408.1, PK29413.1, PK29415.1_2, PK29416.1, PK29419.1, PK29419.1_2, PK29423.1_2, PK29423.1_3, PK29425.1, PK29427.1, PK29427.1_4, PK29433.1, PK29439.1, PK29439.1_3,
PK29440.1, PK29445.1, PK29445.1_2, PK29446.1, PK29447.1, PK29447.1_2, PK29448.1_2, PK29448.1_4, PK29449.1_3, PK29451.1, PK29454.1, PK29456.1_2, PK29456.1_3, PK29456.1_4, PK29456.1_6, PK29459.1_2, PK29460.1, PK29461.1, PK29462.1_2, PK29462.1_3, PK29466.1, PK29467.1_3, PK29475.1, PK29475.1_2, PK29476.1,
PK29482.1, PK29485.1_2, PK29488.1, PK29490.1, PK29493.1, PK29493.1_2, PK29495.1_3, PK29496.1, PK29500.1, PK29501.1, PK29509.1_2, PK29514.1, PK29517.1, PK29518.1, PK29518.1_2, PK29518.3, PK29518.3_2, PK29518.4, PK29518.4_3, PK29518.9, PK29519.1_2, PK29520.1, PK29525.1_2, PK29531.1, PK29532.1_2,
PK29532.1_4, PK29535.1, PK29536.1, PK29539.1, PK29539.1_2, PK29547.1, PK29549.1, PK29550.1_3, PK29551.1, PK29551.1_2, PK29557.1, PK29558.1_2, PK29559.1, PK29559.1_2, PK29565.1, PK29567.1_4, PK29567.1_5, PK29572.1_2, PK29573.1, PK29574.1, PK29576.1, PK29577.1, PK29582.1, PK29584.1, PK29589.1,
PK29589.1_2, PK29594.1_4, PK29595.1_2, PK29596.1, PK29597.1, PK29601.1_4, PK29602.1, PK29603.1_2, PK29603.1_3, PK29605.1, PK29611.1, PK29614.1_4, PK29616.1, PK29617.1_3, PK29617.1_6, PK29619.1, PK29619.1_2, PK29621.1, PK29622.1, PK29622.1_3, PK29624.1_4, PK29624.1_5, PK29624.1_6, PK29629.1, PK29632.1,
PK29634.1, PK29636.1, PK29636.1_2, PK29642.1, PK29649.1, PK29651.1_2, PK29651.1_3, PK29652.1_2, PK29653.1, PK29658.1, PK29659.1, PK29659.1_2, PK29661.1, PK29662.1_2, PK29664.1, PK29665.1_4, PK29667.1, PK29669.1, PK29669.1_2, PK29670.1, PK29671.1, PK29672.1, PK29672.1_2, PK29677.1_2, PK29679.1,
PK29679.1_2, PK29683.1, PK29683.1_2, PK29685.1_2, PK29691.1, PK29693.1, PK29694.1, PK29695.1_2, PK29696.1, PK29697.1, PK29700.1, PK29701.1, PK29702.1, PK29703.1, PK29707.1, PK29711.1_2, PK29711.1_3, PK29712.1, PK29713.1_3, PK29716.1_2, PK29716.1_3, PK29716.1_5, PK29717.1, PK29722.1_2, PK29723.1_3,
PK29725.1, PK29725.1_2, PK29728.1, PK29731.1_3, PK29732.1, PK29734.1, PK29735.1, PK29738.1, PK29740.1, PK29741.1, PK29742.1_4, PK29745.1, PK29747.1, PK29748.1, PK29748.1_2, PK29748.1_3, PK29755.1, PK29756.1, PK29757.1, PK29759.1, PK29759.1_2, PK29764.1, PK29764.1_2, PK29771.1, PK29771.1_2,
PK29775.1_2, PK29776.1, PK29778.1, PK29780.1_2, PK29783.1, PK29784.1, PK29786.1, PK29788.1, PK29790.1_2, PK29793.1, PK29796.1, PK29797.1, PK29799.1_2, PK29799.1_3, PK29800.1_2, PK29801.1, PK29801.1_3, PK29806.1, PK29807.1, PK29811.1_2, PK29812.1, PK29816.1, PK29830.1, PK29830.1_2, PK29831.1,
PK29831.1_2, PK29831.1_3, PK29834.1, PK29837.1, PK29838.1_2, PK29839.1_3, PK29842.1, PK29845.1, PK29845.1_2, PK29857.1, PK29858.1, PK29859.1_3, PK29859.1_4, PK29860.1, PK29860.1_2, PK29862.1, PK29862.1_2, PK29868.1, PK29871.1, PK29875.1_2, PK29876.1_2, PK29878.1
